Riboflavin biosynthesis in Aphanothece sacrum FPU1

Class: Cofactor biosynthesis. Proteins placed by automatic annotation (unreviewed entries).

Sub-pathway: 2-hydroxy-3-oxobutyl phosphate from D-ribulose 5-phosphate
Step 1 of 1: 3,4-dihydroxy-2-butanone-4-phosphate synthase (EC 4.1.99.12); GTP cyclohydrolase II (EC 3.5.4.25). Genes: ribBA (AsFPU1_2708, A0A401IJA8)
  D-ribulose 5-phosphate = (2S)-2-hydroxy-3-oxobutyl phosphate + formate + H(+) [RHEA:18457]
  GTP + 4 H2O = 2,5-diamino-6-hydroxy-4-(5-phosphoribosylamino)-pyrimidine + formate + 2 phosphate + 3 H(+) [RHEA:23704]

Sub-pathway: 5-amino-6-(D-ribitylamino)uracil from GTP
Step 2 of 4: diaminohydroxyphosphoribosylaminopyrimidine deaminase (EC 3.5.4.26); 5-amino-6-(5-phosphoribosylamino)uracil reductase (EC 1.1.1.193). Genes: AsFPU1_4062 (A0A401IN11)
  2,5-diamino-6-hydroxy-4-(5-phosphoribosylamino)-pyrimidine + H2O + H(+) = 5-amino-6-(5-phospho-D-ribosylamino)uracil + NH4(+) [RHEA:21868]
  5-amino-6-(5-phospho-D-ribitylamino)uracil + NADP(+) = 5-amino-6-(5-phospho-D-ribosylamino)uracil + NADPH + H(+) [RHEA:17845]

Sub-pathway: riboflavin from 2-hydroxy-3-oxobutyl phosphate and 5-amino-6-(D-ribitylamino)uracil
Step 1 of 2: 6,7-dimethyl-8-ribityllumazine synthase (EC 2.5.1.78). Genes: ribH (AsFPU1_1275, A0A401IF26)
  (2S)-2-hydroxy-3-oxobutyl phosphate + 5-amino-6-(D-ribitylamino)uracil = 6,7-dimethyl-8-(1-D-ribityl)lumazine + phosphate + 2 H2O + H(+) [RHEA:26152]
